Biotin metabolism - Candidatus Thiocaldithrix dubininis
KEGG pathway tdu00780
Organism: Candidatus Thiocaldithrix dubininis (Prokaryotes > Bacteria > other Gammaproteobacteria > Thiocaldithrix)
Genes are placed on KEGG's reference pathway by orthology. The organism may not use every step.
Class: Metabolism > Metabolism of cofactors and vitamins

## Pimeloyl-ACP biosynthesis, BioC-BioH pathway, malonyl-ACP => pimeloyl-ACP (module M00572, complete in this genome)
(1) Malonyl-[acyl-carrier protein] => Malonyl-[acp] methyl ester. S-Adenosyl-L-methionine + Malonyl-[acyl-carrier protein] <=> S-Adenosyl-L-homocysteine + Malonyl-[acp] methyl ester (R09543, EC 2.1.1.197). Catalysed by malonyl-CoA O-methyltransferase: bioC (QJT80_08995).
(2) Malonyl-[acp] methyl ester => 3-Ketoglutaryl-[acp] methyl ester. Malonyl-[acp] methyl ester + Malonyl-[acyl-carrier protein] <=> 3-Ketoglutaryl-[acp] methyl ester + CO2 + Acyl-carrier protein (R10115, EC 2.3.1.179). Catalysed by 3-oxoacyl-[acyl-carrier-protein] synthase II: fabF (QJT80_06975).
(3) 3-Ketoglutaryl-[acp] methyl ester => 3-Hydroxyglutaryl-[acp] methyl ester. 3-Ketoglutaryl-[acp] methyl ester + NADPH + H+ <=> 3-Hydroxyglutaryl-[acp] methyl ester + NADP+ (R10116, EC 1.1.1.100). Catalysed by 3-oxoacyl-[acyl-carrier protein] reductase: fabG (QJT80_06965).
(4) 3-Hydroxyglutaryl-[acp] methyl ester => Enoylglutaryl-[acp] methyl ester. 3-Hydroxyglutaryl-[acp] methyl ester <=> Enoylglutaryl-[acp] methyl ester + H2O (R10117, EC 4.2.1.59). Catalysed by 3-hydroxyacyl-[acyl-carrier-protein] dehydratase: fabZ (QJT80_06290).
(5) Enoylglutaryl-[acp] methyl ester => Glutaryl-[acp] methyl ester. Enoylglutaryl-[acp] methyl ester + NADPH + H+ <=> Glutaryl-[acp] methyl ester + NADP+ (R10118, EC 1.3.1.10). Catalysed by enoyl-[acyl-carrier protein] reductase I: QJT80_03395.
(6) Glutaryl-[acp] methyl ester => 3-Ketopimeloyl-[acp] methyl ester. Glutaryl-[acp] methyl ester + Malonyl-[acyl-carrier protein] <=> 3-Ketopimeloyl-[acp] methyl ester + CO2 + Acyl-carrier protein (R10119, EC 2.3.1.179). Catalysed by 3-oxoacyl-[acyl-carrier-protein] synthase II: fabF.
(7) 3-Ketopimeloyl-[acp] methyl ester => 3-Hydroxypimeloyl-[acp] methyl ester. 3-Ketopimeloyl-[acp] methyl ester + NADPH + H+ <=> 3-Hydroxypimeloyl-[acp] methyl ester + NADP+ (R10120, EC 1.1.1.100). Catalysed by 3-oxoacyl-[acyl-carrier protein] reductase: fabG.
(8) 3-Hydroxypimeloyl-[acp] methyl ester => Enoylpimeloyl-[acp] methyl ester. 3-Hydroxypimeloyl-[acp] methyl ester <=> Enoylpimeloyl-[acp] methyl ester + H2O (R10121, EC 4.2.1.59). Catalysed by 3-hydroxyacyl-[acyl-carrier-protein] dehydratase: fabZ.
(9) Enoylpimeloyl-[acp] methyl ester => Pimeloyl-[acyl-carrier protein] methyl ester. Enoylpimeloyl-[acp] methyl ester + NADPH + H+ <=> Pimeloyl-[acyl-carrier protein] methyl ester + NADP+ (R10122, EC 1.3.1.10). Catalysed by enoyl-[acyl-carrier protein] reductase I: QJT80_03395.
(10) Pimeloyl-[acyl-carrier protein] methyl ester => Pimeloyl-[acyl-carrier protein]. Pimeloyl-[acyl-carrier protein] methyl ester + H2O <=> Pimeloyl-[acyl-carrier protein] + Methanol (R09725, EC 3.1.1.85). Catalysed by pimeloyl-[acyl-carrier protein] methyl ester esterase: bioH (QJT80_09000).

## Biotin biosynthesis, pimeloyl-ACP/CoA => biotin (module M00123, complete in this genome)
(1) Pimeloyl-[acyl-carrier protein] => 8-Amino-7-oxononanoate. Pimeloyl-[acyl-carrier protein] + L-Alanine <=> 8-Amino-7-oxononanoate + Acyl-carrier protein + CO2 (R10124, EC 2.3.1.47). Catalysed by 8-amino-7-oxononanoate synthase: bioF (QJT80_00440).
(2) New starting compound: Pimeloyl-CoA => 8-Amino-7-oxononanoate. Pimeloyl-CoA + L-Alanine <=> 8-Amino-7-oxononanoate + CoA + CO2 (R03210, EC 2.3.1.47). Catalysed by 8-amino-7-oxononanoate synthase: bioF.
(3) 8-Amino-7-oxononanoate => 7,8-Diaminononanoate. S-Adenosyl-L-methionine + 8-Amino-7-oxononanoate <=> S-Adenosyl-4-methylthio-2-oxobutanoate + 7,8-Diaminononanoate (R03231, EC 2.6.1.62). Catalysed by adenosylmethionine---8-amino-7-oxononanoate aminotransferase: bioA (QJT80_14305).
(4) 7,8-Diaminononanoate => Dethiobiotin. ATP + 7,8-Diaminononanoate + CO2 <=> ADP + Orthophosphate + Dethiobiotin (R03182, EC 6.3.3.3). Catalysed by dethiobiotin synthetase: bioD (QJT80_14500).
(5) Dethiobiotin => Biotin. Dethiobiotin + Sulfur donor + 2 S-Adenosyl-L-methionine + 2 e- + 2 H+ <=> Biotin + 2 L-Methionine + 2 5'-Deoxyadenosine (R01078, EC 2.8.1.6). Catalysed by biotin synthase: bioB (QJT80_13490).

## Further reactions
* 8-Amino-7-(carboxyamino)nonanoate => Dethiobiotin. 8-Amino-7-(carboxyamino)nonanoate + ATP <=> Dethiobiotin + ADP + Orthophosphate (R12934, EC 6.3.3.3). Catalysed by dethiobiotin synthetase: bioD.
* Biotin => Biotinyl-5'-AMP. ATP + Biotin <=> Diphosphate + Biotinyl-5'-AMP (R01074, EC 6.3.4.15). Catalysed by BirA family transcriptional regulator, biotin operon repressor / biotin---[acetyl-CoA-carboxylase] ligase: QJT80_01780.
* Biotinyl-5'-AMP => Holo-[carboxylase]. Biotinyl-5'-AMP + Apo-[carboxylase] <=> AMP + Holo-[carboxylase] (R05145, EC 6.3.4.15). Catalysed by BirA family transcriptional regulator, biotin operon repressor / biotin---[acetyl-CoA-carboxylase] ligase: QJT80_01780.

## Modules complete in this genome
* Biotin biosynthesis, pimeloyl-ACP/CoA => biotin (M00123)
* Pimeloyl-ACP biosynthesis, BioC-BioH pathway, malonyl-ACP => pimeloyl-ACP (M00572)
